# Starch and sucrose metabolism - Paenibacillus durus
KEGG pathway pdu00500
Organism: Paenibacillus durus (Prokaryotes > Bacteria > Bacilli > Paenibacillus)
Genes are placed on KEGG's reference pathway by orthology. The organism may not use every step.
Class: Metabolism > Carbohydrate metabolism

Glycogen biosynthesis, glucose-1P => glycogen/starch (module M00854, partly present)
(1) D-Glucose 1-phosphate => UDP-glucose. UTP + D-Glucose 1-phosphate <=> Diphosphate + UDP-glucose (R00289, EC 2.7.7.9). Catalysed by UTP--glucose-1-phosphate uridylyltransferase: PDUR_06005, PDUR_24920.
(2) UDP-glucose => Amylose. Reaction R00292. No gene is listed for this step.
(3) From the substrate of step 1: D-Glucose 1-phosphate => ADP-glucose. ATP + D-Glucose 1-phosphate <=> Diphosphate + ADP-glucose (R00948, EC 2.7.7.27). Catalysed by glucose-1-phosphate adenylyltransferase: glgC (PDUR_03115), PDUR_03120, glgC (PDUR_15525).
(4) ADP-glucose => Amylose. ADP-glucose + Amylose <=> ADP + Amylose (R02421, EC 2.4.1.21). Catalysed by starch synthase: PDUR_15515.
(5) Amylose => Starch. Reaction R02110. No gene is listed for this step.

Glycogen degradation, glycogen => glucose-6P (module M00855, partly present)
(1) Starch => D-Glucose 1-phosphate. Starch + Orthophosphate <=> Amylose + D-Glucose 1-phosphate (R02111, EC 2.4.1.1). Catalysed by glycogen phosphorylase: PDUR_03125, PDUR_05600; pullulanase: PDUR_01650.
(2) D-Glucose 1-phosphate <=> D-Glucose 6-phosphate (R08639, EC 5.4.2.2). Catalysed by phosphoglucomutase: PDUR_25370.

Further reactions
- D-Glucose 1-phosphate => CDP-glucose. CTP + D-Glucose 1-phosphate <=> Diphosphate + CDP-glucose (R00956, EC 2.7.7.33). Catalysed by glucose-1-phosphate cytidylyltransferase: PDUR_21455.
- D-Glucose => D-Glucose 6-phosphate. ATP + D-Glucose <=> ADP + D-Glucose 6-phosphate (R00299, EC 2.7.1.2). Catalysed by glucokinase: PDUR_00865.
- beta-D-Glucose 1-phosphate <=> D-Glucose 6-phosphate (R11310, EC 5.4.2.6). Catalysed by beta-phosphoglucomutase: PDUR_09535.
- D-Glucose 6-phosphate <=> D-Fructose 6-phosphate (R00771, EC 5.3.1.9). Catalysed by glucose-6-phosphate isomerase: PDUR_07350.
- alpha,alpha'-Trehalose 6-phosphate => D-Glucose + D-Glucose 6-phosphate. H2O + alpha,alpha'-Trehalose 6-phosphate <=> D-Glucose + D-Glucose 6-phosphate (R00837, EC 3.2.1.122, 3.2.1.93). Catalysed by trehalose-6-phosphate hydrolase: PDUR_11890; maltose-6'-phosphate glucosidase: PDUR_21260.
- alpha,alpha-Trehalose => alpha,alpha'-Trehalose 6-phosphate. alpha,alpha-Trehalose + Protein N(pi)-phospho-L-histidine <=> alpha,alpha'-Trehalose 6-phosphate + Protein histidine (R02780, EC 2.7.1.201). Catalysed by sugar PTS system EIIA component: PDUR_02190, PDUR_21220; trehalose PTS system EIIBC or EIIBCA component: PDUR_11895.
- Cellobiose => D-Glucose. Cellobiose + H2O <=> 2 D-Glucose (R00306, EC 3.2.1.21). Catalysed by beta-glucosidase: PDUR_11730; beta-glucosidase: PDUR_09100.
- Cellodextrin => Cellobiose + D-Glucose. Cellodextrin + (n-2) H2O <=> (n-2) D-Glucose + Cellobiose (R02887, EC 3.2.1.21). Catalysed by beta-glucosidase: PDUR_11730; beta-glucosidase: PDUR_09100.
- Starch <=> Dextrin + Maltose (R02112, EC 3.2.1.1). Catalysed by alpha-amylase: PDUR_02835, PDUR_26285.
- Maltose => D-Glucose. Maltose + H2O <=> 2 D-Glucose (R00028, EC 3.2.1.20). Catalysed by alpha-glucosidase: PDUR_02845, PDUR_02940, PDUR_02945, PDUR_08100, PDUR_13155, PDUR_26000.
- Maltose => D-Glucose + beta-D-Glucose 1-phosphate. Maltose + Orthophosphate <=> D-Glucose + beta-D-Glucose 1-phosphate (R01555, EC 2.4.1.8). Catalysed by maltose phosphorylase: PDUR_09530.
- Maltose => Maltose 6'-phosphate. Protein N(pi)-phospho-L-histidine + Maltose <=> Protein histidine + Maltose 6'-phosphate (R04111, EC 2.7.1.208). Catalysed by alpha-glucoside PTS system EIICB component: PDUR_21265; sugar PTS system EIIA component: PDUR_02190, PDUR_21220.
- Maltose 6'-phosphate => D-Glucose + D-Glucose 6-phosphate. H2O + Maltose 6'-phosphate <=> D-Glucose + D-Glucose 6-phosphate (R00838, EC 3.2.1.122). Catalysed by maltose-6'-phosphate glucosidase: PDUR_21260.
- Maltose 6'-phosphate => Maltose. Maltose 6'-phosphate + H2O <=> Maltose + Orthophosphate (R10486, EC 3.1.3.90). Catalysed by maltose 6'-phosphate phosphatase: PDUR_13895.
- Dextrin => D-Glucose. Dextrin + H2O <=> D-Glucose + Dextrin (R01791, EC 3.2.1.10). Catalysed by oligo-1,6-glucosidase: PDUR_02600, PDUR_06615, PDUR_10320, PDUR_24630.
- Maltodextrin => Maltose. Maltodextrin + H2O <=> Maltose (R11262, EC 3.2.1.1). Catalysed by alpha-amylase: PDUR_02835, PDUR_26285.
- Sucrose => D-Glucose + D-Fructose. Sucrose + H2O <=> D-Fructose + D-Glucose (R00801, EC 3.2.1.10, 3.2.1.20, 3.2.1.26). Catalysed by oligo-1,6-glucosidase: PDUR_02600, PDUR_06615, PDUR_10320, PDUR_24630; alpha-glucosidase: PDUR_02845, PDUR_02940, PDUR_02945, PDUR_08100, PDUR_13155, PDUR_26000; beta-fructofuranosidase: PDUR_05700, PDUR_06675, PDUR_20290, PDUR_22765.
- D-Fructose => D-Fructose 6-phosphate. ATP + D-Fructose <=> ADP + D-Fructose 6-phosphate (R00760, EC 2.7.1.4). Catalysed by fructokinase: PDUR_09340, PDUR_10650.
- Sucrose <=> D-Fructose + D-Glucose 1-phosphate. Sucrose + Orthophosphate <=> D-Fructose + D-Glucose 1-phosphate (R00803, EC 2.4.1.7). Catalysed by sucrose phosphorylase: PDUR_26580.
- Sucrose => Sucrose 6-phosphate. Sucrose + Protein N(pi)-phospho-L-histidine <=> Sucrose 6-phosphate + Protein histidine (R00811, EC 2.7.1.211). Catalysed by sucrose PTS system EIIBCA or EIIBC component: PDUR_08175, PDUR_14710, PDUR_20285.
- Sucrose 6-phosphate => D-Fructose + D-Glucose 6-phosphate. Sucrose 6-phosphate + H2O <=> D-Fructose + D-Glucose 6-phosphate (R03921, EC 3.2.1.26). Catalysed by beta-fructofuranosidase: PDUR_05700, PDUR_06675, PDUR_20290, PDUR_22765.
- Dextran <=> Isomaltose (R11309, EC 3.2.1.11). Catalysed by dextranase: PDUR_02850, PDUR_06620, PDUR_12335.
- Isomaltose => D-Glucose. Isomaltose + H2O <=> alpha-D-Glucose + D-Glucose (R01718, EC 3.2.1.10). Catalysed by oligo-1,6-glucosidase: PDUR_02600, PDUR_06615, PDUR_10320, PDUR_24630.
- Sucrose => Levan + D-Glucose. D-Glucose + Levan <=> Sucrose + Levan (R05140, EC 2.4.1.10). Catalysed by levansucrase: PDUR_14695, PDUR_14700.
- Levan <=> Levanbiose (R11311, EC 3.2.1.65). Catalysed by levanase: PDUR_10655, PDUR_14690, PDUR_26125.
- beta-D-Glucoside => D-Glucose. beta-D-Glucoside + H2O <=> D-Glucose + ROH (R03527, EC 3.2.1.21). Catalysed by beta-glucosidase: PDUR_11730; beta-glucosidase: PDUR_09100.
